Organism: Amborella trichopoda
Source: MapMan bin assignment (PLAZA 5.0)

Genes assigned to this bin (1):
- ATR0564G152

MapMan bin: Protein biosynthesis > translation initiation > Pre-Initiation Complex (PIC) module > eIF2 Met-tRNA binding factor activity > eIF2-GDP recycling complex (eIF2B) > component eIF2B-epsilon
Identifier: 17.4.1.2.3.5
Parent bin: Protein biosynthesis > translation initiation > Pre-Initiation Complex (PIC) module > eIF2 Met-tRNA binding factor activity > eIF2-GDP recycling complex (eIF2B)
